# Propanoate metabolism - Mixta gaviniae
KEGG pathway pgz00640
Organism: Mixta gaviniae (Prokaryotes > Bacteria > Enterobacteria > Mixta)
Projected from a reference pathway through KEGG orthologs, so not all of it need apply to this organism.
Class: Metabolism > Carbohydrate metabolism

## Reactions
* Propenoyl-CoA <=> 3-Hydroxypropionyl-CoA. 3-Hydroxypropionyl-CoA <=> Propenoyl-CoA + H2O (R03045, EC 4.2.1.17). Catalysed by 3-hydroxyacyl-CoA dehydrogenase / enoyl-CoA hydratase / 3-hydroxybutyryl-CoA epimerase: fadJ (C2E15_14730); 3-hydroxyacyl-CoA dehydrogenase / enoyl-CoA hydratase / 3-hydroxybutyryl-CoA epimerase / enoyl-CoA isomerase: C2E15_20065.
* 3-Oxopropanoate => Acetyl-CoA. 3-Oxopropanoate + CoA + NAD+ <=> Acetyl-CoA + CO2 + NADH + H+ (R00705, EC 1.2.1.18, 1.2.1.27). Catalysed by malonate-semialdehyde dehydrogenase (acetylating) / methylmalonate-semialdehyde dehydrogenase: mmsA (C2E15_01445).
* 3-Oxopropanoate => Acetyl-CoA. 3-Oxopropanoate + CoA + NADP+ <=> Acetyl-CoA + CO2 + NADPH + H+ (R00706, EC 1.2.1.18). Catalysed by malonate-semialdehyde dehydrogenase (acetylating) / methylmalonate-semialdehyde dehydrogenase: mmsA.
* (Z)-But-2-ene-1,2,3-tricarboxylate <=> (2S,3R)-3-Hydroxybutane-1,2,3-tricarboxylate. (2S,3R)-3-Hydroxybutane-1,2,3-tricarboxylate <=> (Z)-But-2-ene-1,2,3-tricarboxylate + H2O (R04425, EC 4.2.1.99). Catalysed by aconitate hydratase 2 / 2-methylisocitrate dehydratase: acnB (C2E15_04510); aconitate hydratase A / 2-methylisocitrate dehydratase: acnA (C2E15_11265).
* Propanoyl-CoA <=> Propionyladenylate. Propionyladenylate + CoA <=> AMP + Propanoyl-CoA (R00926, EC 6.2.1.1). Catalysed by acetyl-CoA synthetase: acs (C2E15_19480).
* Propionyladenylate <=> Propanoate. ATP + Propanoate <=> Diphosphate + Propionyladenylate (R01354, EC 6.2.1.1). Catalysed by acetyl-CoA synthetase: acs.
* Propanoyl phosphate <=> Propanoyl-CoA. Propanoyl-CoA + Orthophosphate <=> Propanoyl phosphate + CoA (R00921, EC 2.3.1.8). Catalysed by phosphate acetyltransferase: C2E15_14510.
* 2-Oxobutanoate <=> Propanoyl-CoA. 2-Oxobutanoate + CoA <=> Propanoyl-CoA + Formate (R06987, EC 2.3.1.54). Catalysed by formate C-acetyltransferase: pflB (C2E15_07610).
* Enzyme N6-(dihydrolipoyl)lysine => Enzyme N6-(lipoyl)lysine. Enzyme N6-(dihydrolipoyl)lysine + NAD+ <=> Enzyme N6-(lipoyl)lysine + NADH + H+ (R07618, EC 1.8.1.4). Catalysed by dihydrolipoyl dehydrogenase: lpdA (C2E15_04465).
* Propanoate <=> Propanoyl phosphate. ATP + Propanoate <=> ADP + Propanoyl phosphate (R01353, EC 2.7.2.1). Catalysed by acetate kinase: C2E15_14505.
* Propenoyl-CoA => Propanoyl-CoA. Propanoyl-CoA + NADP+ <=> Propenoyl-CoA + NADPH + H+ (R00919, EC 1.3.1.-). Catalysed by acrylyl-CoA reductase (NADPH): C2E15_02390.
* beta-Alanine <=> 3-Oxopropanoate. beta-Alanine + 2-Oxoglutarate <=> 3-Oxopropanoate + L-Glutamate (R00908, EC 2.6.1.19). Catalysed by 4-aminobutyrate aminotransferase / (S)-3-amino-2-methylpropionate transaminase / 5-aminovalerate transaminase: gabT (C2E15_13335).
* Acetyl-CoA => Malonyl-CoA. ATP + Acetyl-CoA + HCO3- <=> ADP + Orthophosphate + Malonyl-CoA (R00742, EC 6.4.1.2). Catalysed by acetyl-CoA carboxylase, biotin carboxylase subunit: accC (C2E15_02365); acetyl-CoA carboxylase carboxyl transferase subunit alpha: C2E15_04820; acetyl-CoA carboxylase carboxyl transferase subunit beta: C2E15_14625; acetyl-CoA carboxylase biotin carboxyl carrier protein: C2E15_02370.
* (S)-Methylmalonate semialdehyde => Propanoyl-CoA. (S)-Methylmalonate semialdehyde + CoA + NAD+ <=> Propanoyl-CoA + CO2 + NADH + H+ (R00935, EC 1.2.1.27). Catalysed by malonate-semialdehyde dehydrogenase (acetylating) / methylmalonate-semialdehyde dehydrogenase: mmsA.
* Succinate <=> Succinyl-CoA. ATP + Succinate + CoA <=> ADP + Orthophosphate + Succinyl-CoA (R00405, EC 6.2.1.5). Catalysed by succinyl-CoA synthetase alpha subunit: C2E15_06705; succinyl-CoA synthetase beta subunit: C2E15_06700.
* Glycerone phosphate => Methylglyoxal. Glycerone phosphate <=> Methylglyoxal + Orthophosphate (R01016, EC 4.2.3.3). Catalysed by methylglyoxal synthase: C2E15_07860.
* Hydroxyacetone => Propane-1,2-diol. Propane-1,2-diol + NAD+ <=> Hydroxyacetone + NADH + H+ (R10717, EC 1.1.1.6). Catalysed by glycerol dehydrogenase: C2E15_12290.
* (S)-Lactaldehyde <=> Methylglyoxal. (S)-Lactaldehyde + NAD+ <=> Methylglyoxal + NADH + H+ (R10715, EC 1.1.1.6). Catalysed by glycerol dehydrogenase: C2E15_12290.

## Compounds on the reference map, across all species
Acetyl-CoA; Succinate; Thiamin diphosphate; Malonyl-CoA; Succinyl-CoA; beta-Alanine; Propanoyl-CoA; 2-Oxobutanoate; Glycerone phosphate; Propanoate; (S)-Lactate; 3-Oxopropanoate; (S)-Lactaldehyde; Propanal; Acrylic acid; Methylglyoxal; Propane-1,2-diol; (S)-Methylmalonyl-CoA; Propynoate; Lactoyl-CoA; Propenoyl-CoA; 3-Hydroxypropanoate; (R)-Methylmalonyl-CoA; Methylmalonate; 2-Methylcitrate; beta-Alanyl-CoA; Propanoyl phosphate; (Z)-But-2-ene-1,2,3-tricarboxylate; (2S,3R)-3-Hydroxybutane-1,2,3-tricarboxylate; Hydroxyacetone; 3-Hydroxypropionyl-CoA; Propane-1-ol; Propionyladenylate; 2-Hydroxybutanoic acid; 3-Oxopropionyl-CoA; (S)-Methylmalonate semialdehyde; Enzyme N6-(lipoyl)lysine; Enzyme N6-(dihydrolipoyl)lysine; 2-(alpha-Hydroxypropyl)thiamine diphosphate; Enzyme N6-(S-propyldihydrolipoyl)lysine; 2-Methyl-trans-aconitate

## Related pathways
* Glycolysis / Gluconeogenesis; Citrate cycle (TCA cycle); Glycine, serine and threonine metabolism; Cysteine and methionine metabolism; Valine, leucine and isoleucine degradation; beta-Alanine metabolism; Pyruvate metabolism; C5-Branched dibasic acid metabolism; Pantothenate and CoA biosynthesis
